Squalene and cholesterol synthesis in Staphylococcus xylosus ERR2221131
Subsystem of AGORA2 Staphylococcus xylosus ERR2221131, a genome-scale metabolic model of Staphylococcus xylosus ERR2221131, version 2.01. It holds 5 reactions and 6 genes.

reaction | equation | compartment | EC | gene rule | PMID
HMGCOAS: Hydroxymethylglutaryl CoA synthase | CoA + H+ + Hydroxymethylglutaryl-CoA <-> Acetoacetyl-CoA + Acetyl-CoA + H2O | cytosol | 2.3.3.10 | ERR2221131.contigs.RAST.CDS.1514 | -
MEVK1c: Mevalonate Kinase (ATP) Cytosol | ATP + (R)-mevalonate -> (R)-5-phosphonatomevalonate(3-) + ADP + H+ | cytosol | - | ERR2221131.contigs.RAST.CDS.2293 | -
PMEVKc: Phosphomevalonate Kinase, Cytosol | (R)-5-phosphonatomevalonate(3-) + ATP -> (R)-5-Diphosphomevalonate + ADP | cytosol | - | ERR2221131.contigs.RAST.CDS.2291 | -
DPMVDc: Diphosphomevalonate Decarboxylase, Cytosol | (R)-5-Diphosphomevalonate + ATP -> ADP + CO2 + Isopentenyl diphosphate + phosphate | cytosol | - | ERR2221131.contigs.RAST.CDS.2292 | -
IPDDI: Isopentenyl-Diphosphate D-Isomerase | Isopentenyl diphosphate <-> Dimethylallyl diphosphate | cytosol | 5.3.3.2 | ERR2221131.contigs.RAST.CDS.332 or ERR2221131.contigs.RAST.CDS.138 | -